A KEGG organism pathway
Organism: Tenacibaculum singaporense (Prokaryotes > Bacteria > Bacteroidota > Tenacibaculum)
Derived from the reference map by orthology, which does not show that the pathway is active here.

Reaction sequence 1:
Step 1: UMP <=> UDP. ATP + UMP <=> ADP + UDP (R00158, EC 2.7.4.22). Catalysed by uridylate kinase: D6T69_00410.
Step 2: UDP <=> UTP. ATP + UDP <=> ADP + UTP (R00156, EC 2.7.4.6). Catalysed by nucleoside-diphosphate kinase: D6T69_13365.
Step 3: UTP => CTP. ATP + UTP + Ammonia <=> ADP + Orthophosphate + CTP (R00571, EC 6.3.4.2). Catalysed by CTP synthase: D6T69_08995. Alternatively: ATP + UTP + L-Glutamine + H2O <=> ADP + Orthophosphate + CTP + L-Glutamate (R00573, EC 6.3.4.2). Catalysed by CTP synthase: D6T69_08995.
Step 4: CTP <=> CDP. ATP + CDP <=> ADP + CTP (R00570, EC 2.7.4.6). Catalysed by nucleoside-diphosphate kinase: D6T69_13365.

Reaction sequence 2:
Step 1: ADP => dADP. dADP + Thioredoxin disulfide + H2O <=> Thioredoxin + ADP (R02017, EC 1.17.4.1). Catalysed by ribonucleoside-diphosphate reductase alpha chain: D6T69_02875, D6T69_14250; ribonucleoside-diphosphate reductase beta chain: D6T69_02870.
Step 2: dADP => dATP. ATP + dADP <=> ADP + dATP (R01137, EC 2.7.4.6). Catalysed by nucleoside-diphosphate kinase: D6T69_13365.
Step 3: New starting compound: GDP => dGDP. dGDP + Thioredoxin disulfide + H2O <=> GDP + Thioredoxin (R02019, EC 1.17.4.1). Catalysed by ribonucleoside-diphosphate reductase alpha chain: D6T69_02875, D6T69_14250; ribonucleoside-diphosphate reductase beta chain: D6T69_02870.
Step 4: dGDP => dGTP. ATP + dGDP <=> ADP + dGTP (R01857, EC 2.7.4.6). Catalysed by nucleoside-diphosphate kinase: D6T69_13365.
Step 5: New starting compound: CDP => dCDP. dCDP + Thioredoxin disulfide + H2O <=> Thioredoxin + CDP (R02024, EC 1.17.4.1). Catalysed by ribonucleoside-diphosphate reductase alpha chain: D6T69_02875, D6T69_14250; ribonucleoside-diphosphate reductase beta chain: D6T69_02870.
Step 6: dCDP <=> dCTP. ATP + dCDP <=> ADP + dCTP (R02326, EC 2.7.4.6). Catalysed by nucleoside-diphosphate kinase: D6T69_13365.
Step 7: New starting compound: UDP => dUDP. dUDP + Thioredoxin disulfide + H2O <=> Thioredoxin + UDP (R02018, EC 1.17.4.1). Catalysed by ribonucleoside-diphosphate reductase alpha chain: D6T69_02875, D6T69_14250; ribonucleoside-diphosphate reductase beta chain: D6T69_02870.
Step 8: dUDP <=> dUTP. ATP + dUDP <=> ADP + dUTP (R02331, EC 2.7.4.6). Catalysed by nucleoside-diphosphate kinase: D6T69_13365.

Reaction sequence 3:
Step 1: L-Glutamine => Carbamoyl phosphate. 2 ATP + L-Glutamine + HCO3- + H2O <=> 2 ADP + Orthophosphate + L-Glutamate + Carbamoyl phosphate (R00575, EC 6.3.5.5). Catalysed by carbamoyl-phosphate synthase large subunit: D6T69_09005; carbamoyl-phosphate synthase small subunit: D6T69_13775.
Step 2: Carbamoyl phosphate => N-Carbamoyl-L-aspartate. Carbamoyl phosphate + L-Aspartate <=> Orthophosphate + N-Carbamoyl-L-aspartate (R01397, EC 2.1.3.2). Catalysed by aspartate carbamoyltransferase catalytic subunit: D6T69_07620.
Step 3: N-Carbamoyl-L-aspartate <=> (S)-Dihydroorotate. (S)-Dihydroorotate + H2O <=> N-Carbamoyl-L-aspartate (R01993, EC 3.5.2.3). Catalysed by dihydroorotase: D6T69_01520, D6T69_12565.
Step 4: (S)-Dihydroorotate <=> Orotate. (S)-Dihydroorotate + Quinone <=> Orotate + Hydroquinone (R01868, EC 1.3.5.2). Catalysed by dihydroorotate dehydrogenase: D6T69_10620.
Step 5: Orotate + 5-Phospho-alpha-D-ribose 1-diphosphate <=> Orotidine 5'-phosphate. Orotidine 5'-phosphate + Diphosphate <=> Orotate + 5-Phospho-alpha-D-ribose 1-diphosphate (R01870, EC 2.4.2.10). Catalysed by orotate phosphoribosyltransferase: D6T69_12355.
Step 6: Orotidine 5'-phosphate => UMP. Orotidine 5'-phosphate <=> UMP + CO2 (R00965, EC 4.1.1.23). Catalysed by orotidine-5'-phosphate decarboxylase: pyrF (D6T69_14680).

Reaction sequence 4 (genes listed for only part of it):
Step 1: UDP => dUDP. Reaction R02018 (D6T69_02875, D6T69_14250, D6T69_02870), as in step 7 of reaction sequence 2.
Step 2: dUDP <=> dUTP. Reaction R02331 (D6T69_13365), as in step 8 of reaction sequence 2.
Step 3: dUTP => dUMP. dUTP + H2O <=> dUMP + Diphosphate (R02100, EC 3.6.1.23). Catalysed by dUTP diphosphatase: D6T69_02670.
Step 4: dUMP => dTMP. dUMP + 5,10-Methylenetetrahydrofolate <=> Dihydrofolate + dTMP (R02101, EC 2.1.1.45). Catalysed by thymidylate synthase: D6T69_04535.
Step 5: dTMP => dTDP. Reaction R02094. No gene is listed for this step.
Step 6: dTDP <=> dTTP. ATP + dTDP <=> ADP + dTTP (R02093, EC 2.7.4.6). Catalysed by nucleoside-diphosphate kinase: D6T69_13365.

Further reactions:
3-Oxopropanoate => 3-Hydroxypropanoate. 3-Hydroxypropanoate + NADP+ <=> 3-Oxopropanoate + NADPH + H+ (R09289, EC 1.1.1.-). Catalysed by 3-hydroxy acid dehydrogenase / malonic semialdehyde reductase: D6T69_02815.
Uracil => UMP. UMP + Diphosphate <=> Uracil + 5-Phospho-alpha-D-ribose 1-diphosphate (R00966, EC 2.4.2.9). Catalysed by uracil phosphoribosyltransferase: D6T69_01935; pyrimidine operon attenuation protein / uracil phosphoribosyltransferase: pyrR (D6T69_07625), D6T69_09625.
UMP => Uridine. UMP + H2O <=> Uridine + Orthophosphate (R00963, EC 3.1.3.5). Catalysed by 5'/3'-nucleotidase: surE (D6T69_05395).
Uridine => UMP. ATP + Uridine <=> ADP + UMP (R00964, EC 2.7.1.48). Catalysed by uridine kinase: D6T69_05845.
Uridine => UMP. UTP + Uridine <=> UDP + UMP (R00967). Catalysed by uridine kinase: D6T69_05845.
Uridine => UMP. GTP + Uridine <=> GDP + UMP (R00968, EC 2.7.1.48). Catalysed by uridine kinase: D6T69_05845.
Uridine => UMP. ITP + Uridine <=> IDP + UMP (R00970). Catalysed by uridine kinase: D6T69_05845.
Uridine <=> Uracil. Uridine + Orthophosphate <=> Uracil + alpha-D-Ribose 1-phosphate (R01876, EC 2.4.2.3). Catalysed by uridine phosphorylase: D6T69_07915.
Uridine => UMP. dGTP + Uridine <=> dGDP + UMP (R01880). Catalysed by uridine kinase: D6T69_05845.
Uridine => UMP. dTTP + Uridine <=> dTDP + UMP (R02097). Catalysed by uridine kinase: D6T69_05845.
Uridine => UMP. dCTP + Uridine <=> dCDP + UMP (R02327). Catalysed by uridine kinase: D6T69_05845.
Uridine => UMP. dUTP + Uridine <=> dUDP + UMP (R02332). Catalysed by uridine kinase: D6T69_05845.
dUMP => Deoxyuridine. dUMP + H2O <=> Deoxyuridine + Orthophosphate (R02102, EC 3.1.3.5). Catalysed by 5'/3'-nucleotidase: surE.
Deoxyuridine => dUMP. ATP + Deoxyuridine <=> ADP + dUMP (R02099, EC 2.7.1.21). Catalysed by thymidine kinase: D6T69_01350.
Deoxyuridine <=> Uracil. Deoxyuridine + Orthophosphate <=> Uracil + 2-Deoxy-D-ribose 1-phosphate (R02484, EC 2.4.2.3). Catalysed by uridine phosphorylase: D6T69_07915.
dTMP => Thymidine. dTMP + H2O <=> Thymidine + Orthophosphate (R01569, EC 3.1.3.5). Catalysed by 5'/3'-nucleotidase: surE.
Thymidine => dTMP. ATP + Thymidine <=> ADP + dTMP (R01567, EC 2.7.1.21). Catalysed by thymidine kinase: D6T69_01350.
dTTP => dTMP. dTTP + H2O <=> dTMP + Diphosphate (R11323, EC 3.6.1.-). Catalysed by nucleoside triphosphate pyrophosphatase: maf (D6T69_09650).
UTP => UMP. UTP + H2O <=> UMP + Diphosphate (R00662, EC 3.6.1.-). Catalysed by nucleoside triphosphate pyrophosphatase: maf.
CTP => CMP. CTP + H2O <=> CMP + Diphosphate (R00515, EC 3.6.1.-). Catalysed by nucleoside triphosphate pyrophosphatase: maf.
Cytidine => CMP. ATP + Cytidine <=> ADP + CMP (R00513, EC 2.7.1.48). Catalysed by uridine kinase: D6T69_05845.
CMP => Cytidine. CMP + H2O <=> Cytidine + Orthophosphate (R00511, EC 3.1.3.5). Catalysed by 5'/3'-nucleotidase: surE.
Cytidine => CMP. UTP + Cytidine <=> UDP + CMP (R00516). Catalysed by uridine kinase: D6T69_05845.
CMP <=> CDP. ATP + CMP <=> ADP + CDP (R00512, EC 2.7.4.25). Catalysed by CMP/dCMP kinase: D6T69_07705.
dCMP => dUMP. dCMP + H2O <=> dUMP + Ammonia (R01663, EC 3.5.4.12). Catalysed by dCMP deaminase: D6T69_00910.
dCMP => Deoxycytidine. dCMP + H2O <=> Deoxycytidine + Orthophosphate (R01664, EC 3.1.3.5). Catalysed by 5'/3'-nucleotidase: surE.
Deoxycytidine => dCMP. ATP + Deoxycytidine <=> ADP + dCMP (R01666, EC 2.7.1.74). Catalysed by deoxyadenosine/deoxycytidine kinase: D6T69_15670.
dCMP <=> dCDP. ATP + dCMP <=> ADP + dCDP (R01665, EC 2.7.4.25). Catalysed by CMP/dCMP kinase: D6T69_07705.
2'-Deoxy-5-hydroxymethylcytidine-5'-diphosphate => 2'-Deoxy-5-hydroxymethylcytidine-5'-triphosphate. 2'-Deoxy-5-hydroxymethylcytidine-5'-diphosphate + ATP <=> 2'-Deoxy-5-hydroxymethylcytidine-5'-triphosphate + ADP (R00139, EC 2.7.4.6). Catalysed by nucleoside-diphosphate kinase: D6T69_13365.
Deoxycytidine => Deoxyuridine. Deoxycytidine + H2O <=> Deoxyuridine + Ammonia (R02485, EC 3.5.4.5). Catalysed by cytidine deaminase: cdd (D6T69_05770).
Cytidine => CMP. GTP + Cytidine <=> GDP + CMP (R00517, EC 2.7.1.48). Catalysed by uridine kinase: D6T69_05845.
Cytidine => CMP. dATP + Cytidine <=> dADP + CMP (R01548). Catalysed by uridine kinase: D6T69_05845.
Cytidine => Uridine. Cytidine + H2O <=> Uridine + Ammonia (R01878, EC 3.5.4.5). Catalysed by cytidine deaminase: cdd.
Cytidine => CMP. dGTP + Cytidine <=> dGDP + CMP (R02091). Catalysed by uridine kinase: D6T69_05845.
Cytidine => CMP. dCTP + Cytidine <=> dCDP + CMP (R02371). Catalysed by uridine kinase: D6T69_05845.
Cytidine => CMP. dUTP + Cytidine <=> dUDP + CMP (R02372). Catalysed by uridine kinase: D6T69_05845.
3'-UMP => Uridine. 3'-UMP + H2O <=> Uridine + Orthophosphate (R01877, EC 3.1.3.6). Catalysed by 5'/3'-nucleotidase: surE.
3'-CMP => Cytidine. 3'-CMP + H2O <=> Cytidine + Orthophosphate (R02370, EC 3.1.3.6). Catalysed by 5'/3'-nucleotidase: surE.

This pathway is Pyrimidine metabolism - Tenacibaculum singaporense.
KEGG pathway tsig00240
Class: Metabolism > Nucleotide metabolism

Modules complete in this genome:
Pyrimidine ribonucleotide biosynthesis, UMP => UDP/UTP,CDP/CTP (M00052)
Deoxyribonucleotide biosynthesis, ADP/GDP/CDP/UDP => dATP/dGTP/dCTP/dUTP (M00053)
